A KEGG organism pathway
Organism: Gavia stellata (red-throated loon) (Eukaryotes > Animals > Birds > other Neoaves)
The steps and any description are KEGG's general ones. This genome's genes are matched to them by orthology.
Only part of this genome's gene assignments is listed here.

Genes
- POLE3 (104254179): DNA polymerase epsilon subunit 3 [K02326; EC 2.7.7.7]
- RUVBL1 (104260742): ruvB-like 1 [K04499; EC 5.6.2.4]
- UCHL5 (104260735): ubiquitin carboxyl-terminal hydrolase L5 [K05610; EC 3.4.19.12]
- ACTG1 (104256358): actin, cytoplasmic 2-like [K05692]
- ACTB (104259915): actin, cytoplasmic 2 isoform X1 [K05692]
- HDAC1 (104251667): histone deacetylase 1 [K06067; EC 3.5.1.98]
- TRRAP (104258489): LOW QUALITY PROTEIN: transformation/transcription domain-associated protein [K08874]
- RBBP4 (104251399): histone-binding protein RBBP4 [K10752]
- 104254783: core histone macro-H2A.1 isoform X1 [K11251]
- 104255587: LOW QUALITY PROTEIN: histone H2A-IV-like [K11251]
- 104256734: core histone macro-H2A.2 [K11251]
- 104258156: LOW QUALITY PROTEIN: histone H2A.J-like [K11251]
- 104258934: histone H2A.Z [K11251]
- 104260512: histone H2A-beta, sperm-like [K11251]
- 104260609: histone H2A-beta, sperm-like [K11251]
- 104260610: histone H2A, sperm-like [K11251]
- ING3 (104259953): inhibitor of growth protein 3 [K11319]
- EP400 (104262778): E1A-binding protein p400 [K11320; EC 5.6.2.-]
- BRD8 (104254377): bromodomain-containing protein 8 [K11321]
- EPC1 (104259088): enhancer of polycomb homolog 1 isoform X1 [K11322]
- EPC2 (104261009): enhancer of polycomb homolog 2 [K11322]
- DMAP1 (104264020): DNA methyltransferase 1-associated protein 1 [K11324]
- MORF4L1 (104260149): mortality factor 4-like protein 1 isoform X1 [K11339]
- ACTL6A (104252078): actin-like protein 6A [K11340]
- YEATS4 (104255551): YEATS domain-containing protein 4 [K11341]
- MRGBP (104250616): MRG/MORF4L-binding protein [K11343]
- MBD2 (104252876): methyl-CpG-binding domain protein 2-like [K11590]
- MBD3 (104257223): methyl-CpG-binding domain protein 3 [K11591]
- CHD4 (104258626): chromodomain-helicase-DNA-binding protein 4 [K11643; EC 5.6.2.-]
- SMARCA2 (104250842): probable global transcription activator SNF2L2 [K11647; EC 5.6.2.-]
- SMARCB1 (104264473): SWI/SNF-related matrix-associated actin-dependent regulator of chromatin subfamily B member 1 [K11648]
- SMARCC1 (104255284): SWI/SNF complex subunit SMARCC1 [K11649]
- SMARCD1 (104258379): SWI/SNF-related matrix-associated actin-dependent regulator of chromatin subfamily D member 1 [K11650]
- SMARCD2 (104260752): SWI/SNF-related matrix-associated actin-dependent regulator of chromatin subfamily D member 2 [K11650]
- SMARCE1 (104262869): SWI/SNF-related matrix-associated actin-dependent regulator of chromatin subfamily E member 1 [K11651]
- ARID1B (104256435): AT-rich interactive domain-containing protein 1B [K11653]
- ARID1A (104258039): LOW QUALITY PROTEIN: AT-rich interactive domain-containing protein 1A [K11653]
- SMARCA5 (104254295): SWI/SNF-related matrix-associated actin-dependent regulator of chromatin subfamily A member 5 [K11654; EC 5.6.2.-]
- BAZ1A (104256446): bromodomain adjacent to zinc finger domain protein 1A [K11655]
- CHRAC1 (104252656): chromatin accessibility complex protein 1 [K11656]
- RSF1 (104259673): LOW QUALITY PROTEIN: remodeling and spacing factor 1 [K11657]
- BAZ1B (104264672): tyrosine-protein kinase BAZ1B [K11658]
- RBBP7 (104257873): histone-binding protein RBBP7 [K11659]
- MTA3 (104251214): metastasis-associated protein MTA3 [K11660]
- 104255481: metastasis-associated protein MTA1-like [K11660]
- MTA1 (104261930): metastasis-associated protein MTA1 [K11660]
- ACTR6 (104260343): actin-related protein 6 [K11662]
- INO80 (104261526): LOW QUALITY PROTEIN: DNA helicase INO80-like [K11665; EC 5.6.2.-]
- INO80C (104259107): LOW QUALITY PROTEIN: INO80 complex subunit C [K11667]
- INO80D (104252325): INO80 complex subunit D [K11668]
- NFRKB (104257845): nuclear factor related to kappa-B-binding protein [K11671]
- ACTR5 (104264927): actin-related protein 5 [K11672]
- ACTR8 (104250929): actin-related protein 8 [K11673]
- BRD7 (104256339): LOW QUALITY PROTEIN: bromodomain-containing protein 7 [K11723]
- SMARCA1 (104251372): probable global transcription activator SNF2L1 [K11727; EC 5.6.2.-]
- BPTF (104251308): nucleosome-remodeling factor subunit BPTF-like [K11728]
- PBRM1 (104258610): protein polybromo-1 isoform X1 [K11757]
- ARID2 (104259727): AT-rich interactive domain-containing protein 2 [K11765]
- DPF2 (104254365): zinc finger protein ubi-d4 [K13196]
- SS18L1 (104252238): calcium-responsive transactivator isoform X1 [K15623]
- SS18 (104258652): protein SSXT [K15623]
- BRD9 (104250623): bromodomain-containing protein 9 [K22184]
- PHF10 (104251696): PHD finger protein 10 [K22197]
- GATAD2A (104254072): transcriptional repressor p66-alpha [K23194]
- GATAD2B (104265040): transcriptional repressor p66-beta [K23194]
- PHF6 (104251533): PHD finger protein 6 isoform X1 [K23310]
- BCL7A (104260914): B-cell CLL/lymphoma 7 protein family member A [K25605]
- BCL7B (104264853): B-cell CLL/lymphoma 7 protein family member B [K25605]
- GLTSCR1L (104262809): GLTSCR1-like protein [K25613]
- BAZ2B (104261024): bromodomain adjacent to zinc finger domain protein 2B [K26167]
- CDK2AP1 (104255086): cyclin-dependent kinase 2-associated protein 1 [K26454]

The pathway described above: ATP-dependent chromatin remodeling - Gavia stellata (red-throated loon)
KEGG pathway gste03082
Class: Genetic Information Processing > Chromosome
